MapMan bin: Coenzyme metabolism > tetrapyrrol biosynthesis > 5-aminolevulinic acid formation > glutamyl-tRNA synthetase (GluRS)
Species: Solanum lycopersicum
Database: MapMan bin assignment (PLAZA 5.0)
Identifier: 7.12.1.1
Parent bin: Coenzyme metabolism > tetrapyrrol biosynthesis > 5-aminolevulinic acid formation

Genes assigned to this bin (1):
- LOC101259201 (glutamate--tRNA ligase, chloroplastic/mitochondrial)
